AMP biosynthesis via salvage pathway in Streptococcus phocae

Class: Purine metabolism. Proteins placed by automatic annotation (unreviewed entries).

Sub-pathway: AMP from ADP
Step 1 of 1: adenylate kinase (EC 2.7.4.3). Genes: adk (AKK44_00255, A0A0P6SPD4)
  AMP + ATP = 2 ADP [RHEA:12973]

Sub-pathway: AMP from adenine
Step 1 of 1: adenine phosphoribosyltransferase (EC 2.4.2.7). Genes: apt (AKK44_03645, A0A0P6S3Q8)
  AMP + diphosphate = 5-phospho-alpha-D-ribose 1-diphosphate + adenine [RHEA:16609]
